Clusters of the STRING functional association network
Organism: Sinorhizobium americanum
Each line gives the genes, then the name.

APG89660.1 (RNA adenine methylase transferase); psd (Phosphatidylserine decarboxylase); pssA (CDP-diacylglycerol--serine O-phosphatidyltransferase); pgsA (CDP-diacylglycerol--glycerol-3-phosphate 3-phosphatidyltransferase); pcs (Phosphatidylcholine synthase Pcs) -> CDP-alcohol phosphatidyltransferase, and Methyltransferase domain
APG89820.1 (Transmembrane protein); kdpD (Sensor protein KdpD); APG89822.1 (CDP-alcohol phosphatidyltransferase); plsC-2 (1-acyl-sn-glycerol-3-phosphate acyltransferase); APG89824.1 (Phosphatidate cytidylyltransferase) -> Mixed, incl. Phosphatidate cytidylyltransferase, and Phosphatidic acid metabolic process
pyrH (Uridylate kinase PyrH); frr (Ribosome-recycling factor Frr); uppS (Undecaprenyl pyrophosphate synthase UppS); cdsA (Phosphatidate cytidylyltransferase); APG90933.1 (Zinc metalloprotease) -> Mixed, incl. PDZ domain 6, and Ribosomal large subunit binding
APG89498.1 (Transmembrane protein); APG90550.1 (Ribonuclease T2 family protein); APG90551.1 (Signal peptide protein); rlmJ (Protein involved in catabolism of external DNA); APG90553.1 (Oxidoreductase YoaE); nudK (GDP-mannose pyrophosphatase NudK); mprF (Phosphatidylglycerol lysyltransferase MprF); APG90556.1 (Virulence factor family protein); APG90670.1 (Hypothetical protein); APG90672.1 (Endonuclease/exonuclease/phosphatase family protein); APG90673.1 (Phospholipase D); APG90953.1 (Hypothetical protein); cls (Cardiolipin synthase Cls) -> Mixed, incl. Lysyltransferase activity, and Phospholipase D-like domain
APG90550.1 (Ribonuclease T2 family protein); APG90551.1 (Signal peptide protein); rlmJ (Protein involved in catabolism of external DNA); APG90553.1 (Oxidoreductase YoaE); nudK (GDP-mannose pyrophosphatase NudK); mprF (Phosphatidylglycerol lysyltransferase MprF); APG90556.1 (Virulence factor family protein) -> Mixed, incl. Viral process, and Ribonuclease T2-like
APG89498.1 (Transmembrane protein); APG90670.1 (Hypothetical protein); APG90672.1 (Endonuclease/exonuclease/phosphatase family protein); APG90673.1 (Phospholipase D); cls (Cardiolipin synthase Cls) -> Phospholipase D-like domain, and Lysyltransferase activity
APG92146.1 (Transmembrane protein); APG92148.1 (Hypothetical protein); dcp (Peptidyl-dipeptidase Dcp); APG92943.1 (LysE type translocator); APG92944.1 (Hypothetical protein) -> Mixed, incl. Peptidase M3A/M3B, and LysE type translocator
APG89410.1 (ABC transporter ATP-binding protein YnjD); APG89411.1 (Binding-protein-dependent transport system inner membrane protein); APG89412.1 (ABC transporter solute-binding protein); APG89495.1 (Endonuclease V); sam (S-adenosylmethionine uptake transporter Sam); APG89497.1 (Hypothetical protein); uspA (Universal stress protein UspA); APG89791.1 (Membrane protein); merA (Mercuric reductase MerA); APG89842.1 (CDP-alcohol phosphatidyltransferase); APG89846.1 (Transmembrane protein); APG89847.1 (Hypothetical protein); APG89848.1 (Succinoglycan biosynthesis protein); APG89849.1 (Phage repressor protein C); APG89850.1 (Transcriptional regulator protein, HxlR family); APG89859.1 (Hypothetical protein); APG89860.1 (Transmembrane protein); APG89861.1 (Transmembrane protein); APG89862.1 (Transcriptional regulator protein, AsnC family); APG90166.1 (Inositol monophosphatase family protein); APG90417.1 (Membrane protein); APG91378.1 (Transmembrane protein); APG92353.1 (Inositol-1-phosphate synthase); APG92356.1 (Hypothetical protein); APG92459.1 (KsdD-like steroid dehydrogenase); APG92461.1 (MotA/TolQ/ExbB proton channel family protein); APG92462.1 (MotA/TolQ/ExbB proton channel family protein); suhB (Inositol-1-monophosphatase SuhB); APG92464.1 (Sel1 domain-containing protein repeat-containing protein); thiE (Thiamine-phosphate pyrophosphorylase ThiE); APG92466.1 (Transmembrane protein); hemH (Ferrochelatase HemH); bfr (Bacterioferritin); APG92804.1 (Hypothetical protein); dnaE-2 (Error-prone DNA polymerase DnaE); imuB (Protein ImuB); APG92807.1 (Hypothetical protein); argB-2 (Acetylglutamate kinase) -> Mostly uncharacterized, incl. Streptomycin biosynthesis, and EamA-like transporter family
APG89410.1 (ABC transporter ATP-binding protein YnjD); APG89411.1 (Binding-protein-dependent transport system inner membrane protein); APG89412.1 (ABC transporter solute-binding protein); APG89495.1 (Endonuclease V); sam (S-adenosylmethionine uptake transporter Sam); APG89497.1 (Hypothetical protein); uspA (Universal stress protein UspA); APG89791.1 (Membrane protein); merA (Mercuric reductase MerA); APG89842.1 (CDP-alcohol phosphatidyltransferase); APG89846.1 (Transmembrane protein); APG89847.1 (Hypothetical protein); APG89848.1 (Succinoglycan biosynthesis protein); APG89849.1 (Phage repressor protein C); APG89850.1 (Transcriptional regulator protein, HxlR family); APG89859.1 (Hypothetical protein); APG89860.1 (Transmembrane protein); APG89861.1 (Transmembrane protein); APG89862.1 (Transcriptional regulator protein, AsnC family); APG90417.1 (Membrane protein); APG91378.1 (Transmembrane protein); hemH (Ferrochelatase HemH); bfr (Bacterioferritin); APG92804.1 (Hypothetical protein); dnaE-2 (Error-prone DNA polymerase DnaE); imuB (Protein ImuB); APG92807.1 (Hypothetical protein); argB-2 (Acetylglutamate kinase) -> Mixed, incl. EamA-like transporter family, and Cellular homeostasis
APG89410.1 (ABC transporter ATP-binding protein YnjD); APG89411.1 (Binding-protein-dependent transport system inner membrane protein); APG89412.1 (ABC transporter solute-binding protein); APG89791.1 (Membrane protein); merA (Mercuric reductase MerA); APG89842.1 (CDP-alcohol phosphatidyltransferase); APG89846.1 (Transmembrane protein); APG89847.1 (Hypothetical protein); APG89848.1 (Succinoglycan biosynthesis protein); APG89849.1 (Phage repressor protein C); APG89850.1 (Transcriptional regulator protein, HxlR family); hemH (Ferrochelatase HemH); bfr (Bacterioferritin); APG92804.1 (Hypothetical protein); dnaE-2 (Error-prone DNA polymerase DnaE); imuB (Protein ImuB); APG92807.1 (Hypothetical protein); argB-2 (Acetylglutamate kinase) -> Mixed, incl. ATP-binding cassette (ABC) transporter complex, substrate-binding subunit-containing, and Cellular homeostasis
APG89410.1 (ABC transporter ATP-binding protein YnjD); APG89411.1 (Binding-protein-dependent transport system inner membrane protein); APG89412.1 (ABC transporter solute-binding protein); APG89791.1 (Membrane protein); merA (Mercuric reductase MerA); APG89842.1 (CDP-alcohol phosphatidyltransferase); APG89846.1 (Transmembrane protein) -> Mixed, incl. ATP-binding cassette (ABC) transporter complex, substrate-binding subunit-containing, and Fatty acid hydroxylase
hemH (Ferrochelatase HemH); bfr (Bacterioferritin); APG92804.1 (Hypothetical protein); dnaE-2 (Error-prone DNA polymerase DnaE); imuB (Protein ImuB); APG92807.1 (Hypothetical protein); argB-2 (Acetylglutamate kinase) -> Mixed, incl. PHP domain, and Ferrochelatase activity
APG89495.1 (Endonuclease V); sam (S-adenosylmethionine uptake transporter Sam); APG89497.1 (Hypothetical protein); uspA (Universal stress protein UspA); APG89859.1 (Hypothetical protein); APG89860.1 (Transmembrane protein); APG89861.1 (Transmembrane protein); APG89862.1 (Transcriptional regulator protein, AsnC family); APG90417.1 (Membrane protein); APG91378.1 (Transmembrane protein) -> Mixed, incl. EamA-like transporter family, and Lysozyme inhibitor activity
uspA (Universal stress protein UspA); APG89859.1 (Hypothetical protein); APG89860.1 (Transmembrane protein); APG89861.1 (Transmembrane protein); APG89862.1 (Transcriptional regulator protein, AsnC family) -> Mixed, incl. UspA, and Sulfite exporter TauE/SafE
APG92459.1 (KsdD-like steroid dehydrogenase); APG92461.1 (MotA/TolQ/ExbB proton channel family protein); APG92462.1 (MotA/TolQ/ExbB proton channel family protein); APG92464.1 (Sel1 domain-containing protein repeat-containing protein); thiE (Thiamine-phosphate pyrophosphorylase ThiE); APG92466.1 (Transmembrane protein) -> Mixed, incl. Sel1-like repeat, and FAD-dependent oxidoreductase 2, FAD binding domain
APG90714.1 (Hypothetical protein); APG90715.1 (Hypothetical protein); APG90716.1 (Hypothetical protein); APG91758.1 (6-aminohexanoate-dimer hydrolase); APG91759.1 (S-adenosylmethionine:diacylglycerol 3-amino-3-carboxypropyl transferas); APG91760.1 (O-methyltransferase); APG91761.1 (Glycosyl hydrolase/lysozyme); APG91763.1 (Lytic murein transglycosylase); APG91764.1 (Permease of the drug/metabolite transporter (DMT) superfamily); APG92865.1 (Intracellular septation protein); APG92866.1 (Intracellular septation protein A); APG92868.1 (Hypothetical protein) -> Mostly uncharacterized, incl. Beta-lactamase, and Glycoside hydrolase, family 25
APG90714.1 (Hypothetical protein); APG90715.1 (Hypothetical protein); APG90716.1 (Hypothetical protein); APG92865.1 (Intracellular septation protein); APG92866.1 (Intracellular septation protein A); APG92868.1 (Hypothetical protein) -> Mixed, incl. Septation, and HAD-like superfamily
APG91758.1 (6-aminohexanoate-dimer hydrolase); APG91759.1 (S-adenosylmethionine:diacylglycerol 3-amino-3-carboxypropyl transferas); APG91760.1 (O-methyltransferase); APG91761.1 (Glycosyl hydrolase/lysozyme); APG91763.1 (Lytic murein transglycosylase); APG91764.1 (Permease of the drug/metabolite transporter (DMT) superfamily) -> Mixed, incl. Beta-lactamase, and Glycoside hydrolase, family 25
APG89454.1 (Transmembrane protein); APG89735.1 (Hemolysin); plsC (1-acyl-sn-glycerol-3-phosphate acyltransferase); APG90583.1 (Permease); ate (arginyl-tRNA--protein transferase Ate); APG90731.1 (Transporter); APG90732.1 (Hypothetical protein); APG90922.1 (HIT family protein); APG90923.1 (Hypothetical protein); APG90924.1 (Glycerophosphoryl diester phosphodiesterase); APG90925.1 (Hypothetical protein); APG90972.1 (ATP-dependent protease subunit); APG90975.1 (Hypothetical protein); APG90977.1 (Hypothetical protein); hcaT (3-phenylpropionic acid transporter HcaT); APG91352.1 (Metallo-phosphoesterase protein); petP (HTH-type transcriptional regulator PetP); APG92852.1 (Arylesterase); APG92853.1 (ABC transporter ATP-binding protein YbbA); APG92854.1 (ABC transporter, permease protein); APG92855.1 (Inner membrane protein); APG92856.1 (Phosphinothricin N-acetyltransferase Pat) -> Mixed, incl. Acyl-CoA N-acyltransferase, and HIT domain
APG89735.1 (Hemolysin); plsC (1-acyl-sn-glycerol-3-phosphate acyltransferase); APG90972.1 (ATP-dependent protease subunit); APG90975.1 (Hypothetical protein); APG90977.1 (Hypothetical protein); hcaT (3-phenylpropionic acid transporter HcaT); APG91352.1 (Metallo-phosphoesterase protein); petP (HTH-type transcriptional regulator PetP); APG92852.1 (Arylesterase); APG92853.1 (ABC transporter ATP-binding protein YbbA); APG92854.1 (ABC transporter, permease protein); APG92855.1 (Inner membrane protein); APG92856.1 (Phosphinothricin N-acetyltransferase Pat) -> Mostly uncharacterized, incl. Symporter activity, and aspartate-tRNA ligase activity
APG89735.1 (Hemolysin); plsC (1-acyl-sn-glycerol-3-phosphate acyltransferase); APG90972.1 (ATP-dependent protease subunit); APG90975.1 (Hypothetical protein); APG90977.1 (Hypothetical protein); petP (HTH-type transcriptional regulator PetP) -> Mixed, incl. Phosphate acyltransferases, and ATPase family associated with various cellular activities (AAA)
APG92852.1 (Arylesterase); APG92853.1 (ABC transporter ATP-binding protein YbbA); APG92854.1 (ABC transporter, permease protein); APG92855.1 (Inner membrane protein); APG92856.1 (Phosphinothricin N-acetyltransferase Pat) -> Mixed, incl. aspartate-tRNA ligase activity, and SGNH hydrolase-type esterase domain
APG89454.1 (Transmembrane protein); APG90583.1 (Permease); ate (arginyl-tRNA--protein transferase Ate); APG90731.1 (Transporter); APG90732.1 (Hypothetical protein) -> Mixed, incl. Leucyltransferase activity, and Aspartic peptidase, active site
hrpB (ATP-dependent RNA helicase HrpB); APG89585.1 (3'-5' exonuclease); rph (Ribonuclease PH); deaD (Cold-shock DEAD box protein A); engB (GTP-binding protein EngB); rnd (Ribonuclease D); rnr (Ribonuclease R); rlmB (23S rRNA (guanosine-2'-O-)-methyltransferase); APG91024.1 (NUDIX domain protein); nnrD (Carbohydrate kinase protein); rhlE (ATP-dependent RNA helicase RhlE); ppiA (Cyclophilin type peptidyl-prolyl cis-trans isomerase); ppiB (Cyclophilin type peptidyl-prolyl cis-trans isomerase); rhlE-2 (ATP-dependent RNA helicase RhlE); APG92395.1 (tRNA/rRNA methyltransferase); APG92396.1 (Hypothetical protein); rluD (Ribosomal large subunit pseudouridine synthase D); obg (GTP-binding protein); rsfS (Ribosomal silencing factor RsfA (former Iojap)); rlmH (Ribosomal RNA large subunit methyltransferase H); rppH (RNA pyrophosphohydrolase RppH) -> Mixed, incl. DEAD/DEAH box helicase domain, and 3-5 exonuclease activity
hrpB (ATP-dependent RNA helicase HrpB); APG89585.1 (3'-5' exonuclease); rph (Ribonuclease PH); deaD (Cold-shock DEAD box protein A); rnd (Ribonuclease D); rnr (Ribonuclease R); APG91024.1 (NUDIX domain protein); nnrD (Carbohydrate kinase protein); rhlE (ATP-dependent RNA helicase RhlE); ppiA (Cyclophilin type peptidyl-prolyl cis-trans isomerase); ppiB (Cyclophilin type peptidyl-prolyl cis-trans isomerase); rhlE-2 (ATP-dependent RNA helicase RhlE); rppH (RNA pyrophosphohydrolase RppH) -> Mixed, incl. RNA helicase activity, and Exoribonuclease activity, producing 5-phosphomonoesters
APG89686.1 (NAD-dependent epimerase/dehydratase); galE (UDP-glucose 4-epimerase protein); rfbD (UDP-galactopyranose mutase RfbD); rkpK (UDP-glucose 6-dehydrogenase RkpK); lspL (UDP-glucuronate 5'-epimerase LspL); APG90515.1 (Ferredoxin); APG91238.1 (HTH-type transcriptional regulator YafC); APG91240.1 (Hypothetical protein); lrp-2 (Leucine-responsive regulatory protein Lrp); lpsC (Lipopolysaccharide core biosynthesis glycosyltransferase LpsC); lpsD (Lipopolysaccharide core biosynthesis glycosyltransferase LpsD); lpsE (Lipopolysaccharide core biosynthesis glycosyltransferase LpsE); lpsB (Lipopolysaccharide core biosynthesis mannosyltransferase LpsB); APG91537.1 (Hypothetical protein); APG91711.1 (Acetyltransferase); APG91712.1 (Phosphoribosyl transferase); APG92042.1 (Hypothetical protein); rfbF (Glucose-1-phosphate cytidylyltransferase); rfbG (CDP-glucose 4,6-dehydratase); APG92045.1 (SAM-dependent methyltransferase); APG92046.1 (Cephalosporin hydroxylase); APG92047.1 (dTDP-glucose 4,6-dehydratase); APG92048.1 (Acetyltransferase protein); rmlC (dTDP-4-dehydrorhamnose 3,5-epimerase); APG92266.1 (Polysaccharide export-like protein); APG92341.1 (Membrane-bound dehydrogenase oxidoreductase protein); APG92342.1 (3-demethylubiquinone-9 3-methyltransferase); APG92343.1 (UDP-glucose epimerase YtcB); APG92344.1 (Hypothetical protein); APG92345.1 (Hypothetical protein); APG92346.1 (Glycosyltransferase); APG92347.1 (Group 1 glycosyl transferase); rfbE (CDP-paratose 2-epimerase RfbE); APG92349.1 (UDP-glucose 4-epimerase); APG92350.1 (Oxidoreductase); APG92351.1 (Oxidoreductase YcjS); APG92352.1 (Cell division protein FtsK); APG92355.1 (Beta-xylosidase); APG92357.1 (Hypothetical protein); APG92422.1 (4-hydroxybenzoyl-CoA thioesterase protein); sqdB (UDP-sulfoquinovose synthase SqdB); sqdD (Glycosyl transferase SqdD); APG92425.1 (UDP-glucose 4-epimerase); exoN (UTP--glucose-1-phosphate uridylyltransferase ExoN); APG92664.1 (Hypothetical protein); APG92665.1 (Hypothetical protein); APG92666.1 (Hypothetical protein); APG92667.1 (Hypothetical protein); APG92668.1 (Metallophosphoesterase); fdh (S-(hydroxymethyl)glutathione dehydrogenase Fdh); APG92670.1 (Short-chain dehydrogenase/reductase); APG92672.1 (Osmotically inducible sensory protein); APG92673.1 (Hypothetical protein); APG92674.1 (Hypothetical protein); APG92675.1 (Oxidoreductase/stress-related protein); pcm-4 (protein-L-isoaspartate O-methyltransferase); APG92739.1 (Acyltransferase) -> Mixed, incl. O-Antigen nucleotide sugar biosynthesis, and Glycosyl transferases group 1
APG89686.1 (NAD-dependent epimerase/dehydratase); galE (UDP-glucose 4-epimerase protein); rfbD (UDP-galactopyranose mutase RfbD); rkpK (UDP-glucose 6-dehydrogenase RkpK); lspL (UDP-glucuronate 5'-epimerase LspL); APG91238.1 (HTH-type transcriptional regulator YafC); APG91240.1 (Hypothetical protein); lrp-2 (Leucine-responsive regulatory protein Lrp); lpsC (Lipopolysaccharide core biosynthesis glycosyltransferase LpsC); lpsD (Lipopolysaccharide core biosynthesis glycosyltransferase LpsD); lpsE (Lipopolysaccharide core biosynthesis glycosyltransferase LpsE); lpsB (Lipopolysaccharide core biosynthesis mannosyltransferase LpsB); APG91537.1 (Hypothetical protein); APG92042.1 (Hypothetical protein); rfbF (Glucose-1-phosphate cytidylyltransferase); rfbG (CDP-glucose 4,6-dehydratase); APG92045.1 (SAM-dependent methyltransferase); APG92046.1 (Cephalosporin hydroxylase); APG92047.1 (dTDP-glucose 4,6-dehydratase); APG92048.1 (Acetyltransferase protein); rmlC (dTDP-4-dehydrorhamnose 3,5-epimerase); APG92266.1 (Polysaccharide export-like protein); APG92343.1 (UDP-glucose epimerase YtcB); APG92422.1 (4-hydroxybenzoyl-CoA thioesterase protein); sqdB (UDP-sulfoquinovose synthase SqdB); sqdD (Glycosyl transferase SqdD); APG92425.1 (UDP-glucose 4-epimerase); exoN (UTP--glucose-1-phosphate uridylyltransferase ExoN); APG92739.1 (Acyltransferase) -> Mixed, incl. O-Antigen nucleotide sugar biosynthesis, and Disaccharide metabolic process
APG89686.1 (NAD-dependent epimerase/dehydratase); galE (UDP-glucose 4-epimerase protein); rfbD (UDP-galactopyranose mutase RfbD); rkpK (UDP-glucose 6-dehydrogenase RkpK); lspL (UDP-glucuronate 5'-epimerase LspL); APG91238.1 (HTH-type transcriptional regulator YafC); APG91240.1 (Hypothetical protein); lrp-2 (Leucine-responsive regulatory protein Lrp); lpsC (Lipopolysaccharide core biosynthesis glycosyltransferase LpsC); lpsD (Lipopolysaccharide core biosynthesis glycosyltransferase LpsD); lpsE (Lipopolysaccharide core biosynthesis glycosyltransferase LpsE); lpsB (Lipopolysaccharide core biosynthesis mannosyltransferase LpsB); rmlC (dTDP-4-dehydrorhamnose 3,5-epimerase); APG92266.1 (Polysaccharide export-like protein); APG92343.1 (UDP-glucose epimerase YtcB); APG92422.1 (4-hydroxybenzoyl-CoA thioesterase protein); sqdB (UDP-sulfoquinovose synthase SqdB); sqdD (Glycosyl transferase SqdD); APG92425.1 (UDP-glucose 4-epimerase); exoN (UTP--glucose-1-phosphate uridylyltransferase ExoN); APG92739.1 (Acyltransferase) -> Mixed, incl. Nucleotide-sugar metabolic process, and Disaccharide metabolic process
APG89686.1 (NAD-dependent epimerase/dehydratase); galE (UDP-glucose 4-epimerase protein); rfbD (UDP-galactopyranose mutase RfbD); rkpK (UDP-glucose 6-dehydrogenase RkpK); lspL (UDP-glucuronate 5'-epimerase LspL); APG91238.1 (HTH-type transcriptional regulator YafC); APG91240.1 (Hypothetical protein); lrp-2 (Leucine-responsive regulatory protein Lrp); lpsC (Lipopolysaccharide core biosynthesis glycosyltransferase LpsC); lpsD (Lipopolysaccharide core biosynthesis glycosyltransferase LpsD); lpsE (Lipopolysaccharide core biosynthesis glycosyltransferase LpsE); lpsB (Lipopolysaccharide core biosynthesis mannosyltransferase LpsB); rmlC (dTDP-4-dehydrorhamnose 3,5-epimerase); APG92266.1 (Polysaccharide export-like protein); APG92343.1 (UDP-glucose epimerase YtcB); exoN (UTP--glucose-1-phosphate uridylyltransferase ExoN) -> O-Antigen nucleotide sugar biosynthesis, and Disaccharide metabolic process
APG89686.1 (NAD-dependent epimerase/dehydratase); galE (UDP-glucose 4-epimerase protein); rkpK (UDP-glucose 6-dehydrogenase RkpK); lspL (UDP-glucuronate 5'-epimerase LspL); APG92343.1 (UDP-glucose epimerase YtcB); exoN (UTP--glucose-1-phosphate uridylyltransferase ExoN) -> O-Antigen nucleotide sugar biosynthesis
hrpB (ATP-dependent RNA helicase HrpB); deaD (Cold-shock DEAD box protein A); rhlE (ATP-dependent RNA helicase RhlE); ppiA (Cyclophilin type peptidyl-prolyl cis-trans isomerase); ppiB (Cyclophilin type peptidyl-prolyl cis-trans isomerase) -> Peptidyl-proline modification, and ATP-dependent RNA helicase DEAD-box, conserved site
APG91238.1 (HTH-type transcriptional regulator YafC); APG91240.1 (Hypothetical protein); lrp-2 (Leucine-responsive regulatory protein Lrp); lpsC (Lipopolysaccharide core biosynthesis glycosyltransferase LpsC); lpsD (Lipopolysaccharide core biosynthesis glycosyltransferase LpsD); lpsE (Lipopolysaccharide core biosynthesis glycosyltransferase LpsE) -> Mixed, incl. Disaccharide metabolic process, and Glycosyltransferase 2-like
APG92422.1 (4-hydroxybenzoyl-CoA thioesterase protein); sqdB (UDP-sulfoquinovose synthase SqdB); sqdD (Glycosyl transferase SqdD); APG92425.1 (UDP-glucose 4-epimerase); APG92739.1 (Acyltransferase) -> Mixed, incl. GDP-mannose 4,6 dehydratase, and Phosphate acyltransferases
APG91537.1 (Hypothetical protein); APG92042.1 (Hypothetical protein); rfbF (Glucose-1-phosphate cytidylyltransferase); rfbG (CDP-glucose 4,6-dehydratase); APG92045.1 (SAM-dependent methyltransferase) -> C-methyltransferase, and NAD(P)-binding domain
APG90515.1 (Ferredoxin); APG92341.1 (Membrane-bound dehydrogenase oxidoreductase protein); APG92342.1 (3-demethylubiquinone-9 3-methyltransferase); APG92344.1 (Hypothetical protein); APG92345.1 (Hypothetical protein); APG92346.1 (Glycosyltransferase); APG92347.1 (Group 1 glycosyl transferase); rfbE (CDP-paratose 2-epimerase RfbE); APG92349.1 (UDP-glucose 4-epimerase); APG92350.1 (Oxidoreductase); APG92351.1 (Oxidoreductase YcjS); APG92352.1 (Cell division protein FtsK); APG92355.1 (Beta-xylosidase); APG92357.1 (Hypothetical protein); APG92664.1 (Hypothetical protein); APG92665.1 (Hypothetical protein); APG92666.1 (Hypothetical protein); APG92667.1 (Hypothetical protein); APG92668.1 (Metallophosphoesterase); fdh (S-(hydroxymethyl)glutathione dehydrogenase Fdh); APG92670.1 (Short-chain dehydrogenase/reductase); APG92672.1 (Osmotically inducible sensory protein); APG92673.1 (Hypothetical protein); APG92674.1 (Hypothetical protein); APG92675.1 (Oxidoreductase/stress-related protein) -> Mixed, incl. Spore wall, and Zinc-binding dehydrogenase
APG90515.1 (Ferredoxin); APG92341.1 (Membrane-bound dehydrogenase oxidoreductase protein); APG92342.1 (3-demethylubiquinone-9 3-methyltransferase); APG92344.1 (Hypothetical protein); APG92345.1 (Hypothetical protein); APG92346.1 (Glycosyltransferase); APG92347.1 (Group 1 glycosyl transferase); rfbE (CDP-paratose 2-epimerase RfbE); APG92349.1 (UDP-glucose 4-epimerase); APG92350.1 (Oxidoreductase); APG92351.1 (Oxidoreductase YcjS); APG92352.1 (Cell division protein FtsK); APG92355.1 (Beta-xylosidase); APG92357.1 (Hypothetical protein); fdh (S-(hydroxymethyl)glutathione dehydrogenase Fdh); APG92670.1 (Short-chain dehydrogenase/reductase); APG92675.1 (Oxidoreductase/stress-related protein) -> Mixed, incl. Spore wall, and Zinc-binding dehydrogenase
APG92342.1 (3-demethylubiquinone-9 3-methyltransferase); APG92344.1 (Hypothetical protein); APG92345.1 (Hypothetical protein); APG92346.1 (Glycosyltransferase); APG92347.1 (Group 1 glycosyl transferase); rfbE (CDP-paratose 2-epimerase RfbE); APG92349.1 (UDP-glucose 4-epimerase); APG92350.1 (Oxidoreductase); APG92351.1 (Oxidoreductase YcjS); APG92355.1 (Beta-xylosidase) -> Mixed, incl. Spore wall, and NAD-dependent epimerase/dehydratase
APG92342.1 (3-demethylubiquinone-9 3-methyltransferase); APG92345.1 (Hypothetical protein); APG92346.1 (Glycosyltransferase); APG92347.1 (Group 1 glycosyl transferase); APG92349.1 (UDP-glucose 4-epimerase) -> Spore wall, and GDP-mannose 4,6 dehydratase
APG92664.1 (Hypothetical protein); APG92665.1 (Hypothetical protein); APG92666.1 (Hypothetical protein); APG92667.1 (Hypothetical protein); APG92668.1 (Metallophosphoesterase) -> Mixed, incl. Calcineurin-like phosphoesterase superfamily domain, and Photosynthesis
APG89414.1 (Ornithine cyclodeaminase/mu-crystallin family protein); cutC (Copper homeostasis protein CutC); APG89522.1 (CysZ-like protein); slyX (Protein slyX); APG89802.1 (Proline racemase); ordL (Oxidoreductase OrdL); puuA (Gamma-glutamylputrescine synthetase PuuA); APG90036.1 (Hypothetical protein); APG90037.1 (Hypothetical protein); APG90038.1 (Hypothetical protein); APG90062.1 (Hypothetical protein); APG90064.1 (Proline racemase); pip (Proline iminopeptidase Pip); alr (Alanine racemase Alr); speB (Agmatinase SpeB); APG90661.1 (Hypothetical protein); aspB (Aspartate transaminase protein); dapA-2 (Dihydrodipicolinate synthase DapA); APG90993.1 (TolA protein); bkdR-2 (Bkd operon transcriptional regulator); ald (Alanine dehydrogenase Ald); APG91235.1 (MarC family transmembrane protein); ordL-2 (Oxidoreductase OrdL); proC-2 (Pyrroline-5-carboxylate reductase ProC); APG91946.1 (Acetyltransferase protein); gst-13 (Glutathione S-transferase protein); APG92055.1 (Dipeptidase); puuB (Gamma-glutamylputrescine oxidoreductase PuuB); APG92371.1 (4-hydroxyproline epimerase); APG92376.1 (Oxidoreductase); ald-4 (Aldehyde dehydrogenase); APG92379.1 (Transcriptional regulator, GntR family); puuD (Gamma-glutamyl-gamma-aminobutyrate hydrolase); APG92563.1 (Acetyltransferase protein); ldc (Lysine/ornithine decarboxylase Ldc); puuR (HTH-type transcriptional regulator PuuR) -> Mixed, incl. Arginine and proline metabolism, and Taurine and hypotaurine metabolism
